A KEGG organism pathway
Organism: Crassaminicella profunda (Prokaryotes > Bacteria > Clostridia > Crassaminicella)
Derived from the reference map by orthology, which does not show that the pathway is active here.

[Reactions]
* O-Phospho-4-hydroxy-L-threonine => 4-Hydroxy-L-threonine. O-Phospho-4-hydroxy-L-threonine + H2O <=> 4-Hydroxy-L-threonine + Orthophosphate (R05086, EC 4.2.3.1). Catalysed by threonine synthase: thrC (K7H06_02220), K7H06_03985, thrC (K7H06_12350).
* Pyridoxal => Pyridoxal phosphate. ATP + Pyridoxal <=> ADP + Pyridoxal phosphate (R00174, EC 2.7.1.35). Catalysed by pyridoxine kinase: K7H06_17905.
* Pyridoxal phosphate => Pyridoxal. Pyridoxal phosphate + H2O <=> Pyridoxal + Orthophosphate (R00173, EC 3.1.3.74). Catalysed by sugar-phosphatase / pyridoxal phosphatase: K7H06_19810.
* Pyridoxine => Pyridoxine phosphate. ATP + Pyridoxine <=> ADP + Pyridoxine phosphate (R01909, EC 2.7.1.35). Catalysed by pyridoxine kinase: K7H06_17905.
* Pyridoxine phosphate => Pyridoxine. Pyridoxine + Orthophosphate <=> Pyridoxine phosphate + H2O (R01911, EC 3.1.3.74). Catalysed by sugar-phosphatase / pyridoxal phosphatase: K7H06_19810.
* Pyridoxamine => Pyridoxamine phosphate. ATP + Pyridoxamine <=> ADP + Pyridoxamine phosphate (R02493, EC 2.7.1.35). Catalysed by pyridoxine kinase: K7H06_17905.

This pathway is Vitamin B6 metabolism - Crassaminicella profunda.
KEGG pathway cprf00750
Class: Metabolism > Metabolism of cofactors and vitamins
